# Cytoskeleton organisation > microfilament network > actin polymerisation > villin actin-crosslinking factor

Organism: Schrenkiella parvula
Source: MapMan bin assignment (PLAZA 5.0)

Genes assigned to this bin (5):
- Sp4g12470
- Sp4g24010
- Sp5g05190
- Sp6g19040
- Sp7g28020

Identifier: 20.2.2.5
Parent bin: Cytoskeleton organisation > microfilament network > actin polymerisation
